Organism: Palleronia abyssalis. Proteins placed by automatic annotation (unreviewed entries).

Other members. Genes: mdoG (PAA8504_02753, A0A2R8BXR5)

Pathway: osmoregulated periplasmic glucan (OPG) biosynthesis (glycan metabolism) in Palleronia abyssalis.
